Organism: Thauera aromatica K172. Proteins placed by automatic annotation (unreviewed entries).

Sub-pathway: L-histidine from 5-phospho-alpha-D-ribose 1-diphosphate
Step 1 of 9: ATP phosphoribosyltransferase (EC 2.4.2.17). Genes: hisG (Tharo_0634, A0A2R4BJQ9)
  1-(5-phospho-beta-D-ribosyl)-ATP + diphosphate = 5-phospho-alpha-D-ribose 1-diphosphate + ATP [RHEA:18473]
Step 2 of 9: phosphoribosyl-ATP diphosphatase (EC 3.6.1.31). Genes: hisE (Tharo_0642, A0A2R4BK53)
  1-(5-phospho-beta-D-ribosyl)-ATP + H2O = 1-(5-phospho-beta-D-ribosyl)-5'-AMP + diphosphate + H(+) [RHEA:22828]
Step 3 of 9: phosphoribosyl-AMP cyclohydrolase (EC 3.5.4.19); phosphoribosyl-ATP diphosphatase (EC 3.6.1.31). Genes: hisI (Tharo_0641, A0A2R4BK36)
  1-(5-phospho-beta-D-ribosyl)-5'-AMP + H2O = 1-(5-phospho-beta-D-ribosyl)-5-[(5-phospho-beta-D-ribosylamino)methylideneamino]imidazole-4-carboxamide [RHEA:20049]
  1-(5-phospho-beta-D-ribosyl)-ATP + H2O = 1-(5-phospho-beta-D-ribosyl)-5'-AMP + diphosphate + H(+) [RHEA:22828]
Step 4 of 9: 1-(5-phosphoribosyl)-5-[(5-phosphoribosylamino)methylideneamino]imidazole-4-carboxamide isomerase (EC 5.3.1.16). Genes: hisA (Tharo_0639, A0A2R4BJV1)
  1-(5-phospho-beta-D-ribosyl)-5-[(5-phospho-beta-D-ribosylamino)methylideneamino]imidazole-4-carboxamide = 5-[(5-phospho-1-deoxy-D-ribulos-1-ylimino)methylamino]-1-(5-phospho-beta-D-ribosyl)imidazole-4-carboxamide [RHEA:15469]
Step 5 of 9: imidazole glycerol-phosphate synthase (EC 4.3.2.10). Genes: hisF (Tharo_0640, A0A2R4BK03)
  5-[(5-phospho-1-deoxy-D-ribulos-1-ylimino)methylamino]-1-(5-phospho-beta-D-ribosyl)imidazole-4-carboxamide + L-glutamine = D-erythro-1-(imidazol-4-yl)glycerol 3-phosphate + 5-amino-1-(5-phospho-beta-D-ribosyl)imidazole-4-carboxamide + L-glutamate + H(+) [RHEA:24793]
Step 5 of 9: imidazole glycerol-phosphate synthase (EC 4.3.2.10); glutaminase (EC 3.5.1.2). Genes: hisH (Tharo_0638, A0A2R4BJS5)
  5-[(5-phospho-1-deoxy-D-ribulos-1-ylimino)methylamino]-1-(5-phospho-beta-D-ribosyl)imidazole-4-carboxamide + L-glutamine = D-erythro-1-(imidazol-4-yl)glycerol 3-phosphate + 5-amino-1-(5-phospho-beta-D-ribosyl)imidazole-4-carboxamide + L-glutamate + H(+) [RHEA:24793]
  L-glutamine + H2O = L-glutamate + NH4(+) [RHEA:15889]
Step 6 of 9: imidazoleglycerol-phosphate dehydratase (EC 4.2.1.19). Genes: hisB (Tharo_0637, A0A2R4BJU6)
  D-erythro-1-(imidazol-4-yl)glycerol 3-phosphate = 3-(imidazol-4-yl)-2-oxopropyl phosphate + H2O [RHEA:11040]
Step 7 of 9: histidinol-phosphate transaminase (EC 2.6.1.9). Genes: hisC (Tharo_0636, A0A2R4BJR2), hisC (Tharo_1208, A0A2R4BLC7), hisC (Tharo_1427, A0A2R4BM80)
  L-histidinol phosphate + 2-oxoglutarate = 3-(imidazol-4-yl)-2-oxopropyl phosphate + L-glutamate [RHEA:23744]
Step 9 of 9: histidinol dehydrogenase (EC 1.1.1.23). Genes: hisD (Tharo_0635, A0A2R4BJR6)
  L-histidinol + 2 NAD(+) + H2O = L-histidine + 2 NADH + 3 H(+) [RHEA:20641]

Not placed at a step:
Other members. Genes: hisZ (Tharo_1001, A0A2R4BL05)

Pathway: L-histidine biosynthesis (amino-acid biosynthesis) in Thauera aromatica K172.
